Frmd4a
Organism: Mus musculus (translated from human by orthology)
Identifier: Q8BIE6
Protein name: FERM domain-containing protein 4A

Regulation collected from pathway and interaction resources:
1. Ar (Androgen receptor) regulates transcription of Frmd4a [HTRIdb; PMID 20610535]
2. Foxp3 (Forkhead box protein P3) regulates transcription of Frmd4a [HTRIdb; PMID 20554955]